# Glycerophospholipid metabolism - Pyramidobacter sp. YE332
KEGG pathway pyy00564
Organism: Pyramidobacter sp. YE332 (Prokaryotes > Bacteria > Synergistota > Pyramidobacter)
The steps and any description are KEGG's general ones. This genome's genes are matched to them by orthology.
Class: Metabolism > Lipid metabolism

[Phosphatidylethanolamine (PE) biosynthesis, PA => PS => PE (module M00093, complete in this genome)]
1. Phosphatidate => CDP-diacylglycerol. CTP + Phosphatidate <=> Diphosphate + CDP-diacylglycerol (R01799, EC 2.7.7.41). Catalysed by phosphatidate cytidylyltransferase: RAH42_06585.
2. CDP-diacylglycerol => Phosphatidylserine. CDP-diacylglycerol + L-Serine <=> CMP + Phosphatidylserine (R01800, EC 2.7.8.8). Catalysed by CDP-diacylglycerol---serine O-phosphatidyltransferase: pssA (RAH42_07455).
3. Phosphatidylserine => Phosphatidylethanolamine. Phosphatidylserine <=> Phosphatidylethanolamine + CO2 (R02055, EC 4.1.1.65). Catalysed by phosphatidylserine decarboxylase: RAH42_07450.

[Further reactions]
1,2-Diacyl-sn-glycerol => Phosphatidate. ATP + 1,2-Diacyl-sn-glycerol <=> ADP + Phosphatidate (R02240, EC 2.7.1.107). Catalysed by diacylglycerol kinase (ATP): RAH42_01190.
sn-Glycerol 3-phosphate <=> Glycerone phosphate. sn-Glycerol 3-phosphate + NAD+ <=> Glycerone phosphate + NADH + H+ (R00842, EC 1.1.1.94). Catalysed by glycerol-3-phosphate dehydrogenase (NAD(P)+): RAH42_06120.
1-Acyl-sn-glycerol 3-phosphate => Phosphatidate. Phosphatidate + CoA <=> 1-Acyl-sn-glycerol 3-phosphate + Acyl-CoA (R02241, EC 2.3.1.51). Catalysed by 1-acyl-sn-glycerol-3-phosphate acyltransferase: RAH42_06020.
sn-Glycerol 3-phosphate <=> Glycerone phosphate. sn-Glycerol 3-phosphate + NADP+ <=> Glycerone phosphate + NADPH + H+ (R00844, EC 1.1.1.94). Catalysed by glycerol-3-phosphate dehydrogenase (NAD(P)+): RAH42_06120.
sn-Glycerol 3-phosphate <=> Glycerone phosphate. sn-Glycerol 3-phosphate + FAD <=> Glycerone phosphate + FADH2 (R00848, EC 1.1.5.3). Catalysed by glycerol-3-phosphate dehydrogenase: RAH42_09945.
sn-Glycerol 3-phosphate => 1-Acyl-sn-glycerol 3-phosphate. Acyl phosphate + sn-Glycerol 3-phosphate <=> 1-Acyl-sn-glycerol 3-phosphate + Orthophosphate (R12241, EC 2.3.1.275). Catalysed by acyl phosphate:glycerol-3-phosphate acyltransferase: plsY (RAH42_06265).
CDP-diacylglycerol => Phosphatidylglycerophosphate. CDP-diacylglycerol + sn-Glycerol 3-phosphate <=> CMP + Phosphatidylglycerophosphate (R01801, EC 2.7.8.5). Catalysed by CDP-diacylglycerol---glycerol-3-phosphate 3-phosphatidyltransferase: pgsA (RAH42_03565).
Phosphatidylglycerophosphate => Phosphatidylglycerol. Phosphatidylglycerophosphate + H2O <=> Phosphatidylglycerol + Orthophosphate (R02029, EC 3.1.3.27). Catalysed by phosphatidylglycerophosphatase A: RAH42_01120.
Phosphatidylglycerol => Cardiolipin. 2 Phosphatidylglycerol <=> Cardiolipin + Glycerol (R07390, EC 2.7.8.-). Catalysed by cardiolipin synthase A/B: cls (RAH42_08890).

[Modules complete in this genome]
Phosphatidylethanolamine (PE) biosynthesis, PA => PS => PE (M00093)
